Pathway: ABC transporters - Trichormus variabilis
KEGG pathway ava02010
Organism: Trichormus variabilis (Prokaryotes > Bacteria > Cyanobacteriota > Trichormus)
The steps and any description are KEGG's general ones. This genome's genes are matched to them by orthology.
Class: Environmental Information Processing > Membrane transport

[Interactions and regulation (reference wiring, genes placed by orthology)]
- Sulfate/Thiosulfate is linked to the complex of Ava_1495 [cysA] + Ava_4712 [cysW] + Ava_4713 [cysU] (relation type not given).
- Orthophosphate is linked to the complex of Ava_1902 [pstB] group (Ava_1902 [pstB], Ava_0048 [pstB], Ava_4513 [pstB], Ava_2480 [pstB], Ava_4512 [pstB]) + Ava_0047 [pstA]/Ava_2479 [pstA]/Ava_4514 [pstA] + Ava_0046 [pstC]/Ava_2478 [pstC]/Ava_4515 [pstC] + Ava_2467 [pstS] group (Ava_2467 [pstS], Ava_2477 [pstS], Ava_3716 [pstS], Ava_4516 [pstS], Ava_0045 [pstS]) (relation type not given).
- Tungstate is linked to the complex of Ava_4038 [tupC] + Ava_4039 [tupB] + Ava_4040 [tupA] (relation type not given).
- HCO3- is linked to the complex of Ava_1024 [cmpD] + Ava_1025 [cmpC] + Ava_1026 [cmpB] + Ava_1027 [cmpA] (relation type not given).
- Nitrate/Nitrite/Cyanate is linked to the complex of Ava_4543 [nrtD] + Ava_4542 [nrtC]/Ava_0876 [nrtC]/Ava_3655 [nrtC] + Ava_0874 [nrtB]/Ava_4541 [nrtB]/Ava_3654 [nrtB] + Ava_4540 [nrtA]/Ava_3656 [nrtA]/Ava_0875 [nrtA] (relation type not given).
- Orthophosphoric monoester is linked to the complex of Ava_0178 [phnC] + Ava_0177 [phnE] + Ava_0179 [phnD]/Ava_4304 [phnD] (relation type not given).
- Lipopolysaccharide is linked to the complex of Ava_3347 [wzt] + Ava_3346 [wzm] (relation type not given).
- Alkanesulfonate is linked to the complex of Ava_4138 [ssuB] + Ava_4139 [ssuC] + Ava_4146 [ssuA] group (Ava_4146 [ssuA], Ava_4066 [ssuA], Ava_4154 [ssuA], Ava_5012 [ssuA], Ava_5002 [ssuA], Ava_5003 [ssuA]) (relation type not given).
- Spermidine/Putrescine is linked to the complex of Ava_2303 [potA] + Ava_2301 [potB] + Ava_5055 [potC] + Ava_2302 [potD] (relation type not given).
- Molybdate is linked to the complex of Ava_0243 [modC] + Ava_2424 [modA] group (Ava_2424 [modA], Ava_4062 [modA], Ava_4058 [modA], Ava_4025 [modA]) (relation type not given).
- L-Amino acid is linked to the complex of Ava_0737 [aapP] + Ava_0738 [aapM] + Ava_0739 [aapQ] + Ava_0740 [aapJ] (relation type not given).
- L-Arginine/L-Lysine/L-Histidine is linked to Ava_3886 [bgtB] (relation type not given).
- Lipopolysaccharide is linked to the complex of Ava_1638 [lptB] + Ava_1637 [lptG] (relation type not given).
- Maltose/Maltodextrin is linked to Ava_4829 [msmX]/Ava_2050 [msmX] (relation type not given).
- Betaine/Choline/L-Proline is linked to the complex of Ava_2961 [opuA] + Ava_2960 [opuBD] + Ava_2959 [opuC] (relation type not given).
- Galactose oligosaccharide/Cyclomaltodextrin/Maltodextrin is linked to Ava_4829 [msmX]/Ava_2050 [msmX] (relation type not given).
- L-Valine/L-Leucine/L-Isoleucine is linked to the complex of Ava_0473 [livF] + Ava_0470 [livG] + Ava_0466 [livH] + Ava_0465 [livK] (relation type not given).
- Melibiose/Raffinose/Isomaltotriose is linked to Ava_4829 [msmX]/Ava_2050 [msmX] (relation type not given).
- Mannitol/D-Sorbitol is linked to Ava_4829 [msmX]/Ava_2050 [msmX] (relation type not given).
- Glycine/L-Alanine/L-Glutamine is linked to the complex of Ava_0988 [natE] + Ava_3704 [natA] + Ava_3008 [natD] + Ava_3705 [natC] + Ava_4793 [natB] (relation type not given).
- Urea is linked to the complex of Ava_4365 [urtE] + Ava_4364 [urtD] + Ava_4363 [urtC] + Ava_4362 [urtB] + Ava_4361 [urtA] (relation type not given).
- Sucrose/Maltose/alpha,alpha-Trehalose is linked to Ava_4829 [msmX]/Ava_2050 [msmX] (relation type not given).
- Cellobiose is linked to Ava_4829 [msmX]/Ava_2050 [msmX] (relation type not given).
- Chitobiose is linked to the complex of Ava_2094 [chiG] + Ava_4638 [chiF] + Ava_3685 [chiE] (relation type not given).
- alpha-1,5-L-Arabinobiose/alpha-1,5-L-Arabinotriose/alpha-1,5-L-Arabinotetraose is linked to Ava_4829 [msmX]/Ava_2050 [msmX] (relation type not given).
- Chitobiose is linked to Ava_4829 [msmX]/Ava_2050 [msmX] (relation type not given).
- Phospholipid is linked to the complex of Ava_2673 [mlaF] + Ava_1687 [mlaE] + Ava_2674 [mlaD] (relation type not given).
- Fe(III)hydroxamate is linked to the complex of Ava_2829 [fhuD] + Ava_2828 [fhuB] + Ava_2830 [fhuC] (relation type not given).
- D-Glucose/D-Mannose is linked to Ava_4829 [msmX]/Ava_2050 [msmX] (relation type not given).
- Adenosine/Inosine/Uridine is linked to the complex of Ava_2598 [bmpA] + Ava_2603 [nupC] + Ava_2599 [nupA] + Ava_2602 [nupB] (relation type not given).
- Zinc cation is linked to the complex of Ava_4438 [znuC]/Ava_B0223 [znuC] + Ava_4436 [znuB] + Ava_B0224 [znuA]/Ava_4439 [znuA] (relation type not given).
- AI-2/D-Ribose/D-Xylose is linked to the complex of Ava_2172 [rbsA] + Ava_2173 [rbsC] + Ava_2171 [rbsB] (relation type not given).
- Cobalt ion is linked to the complex of Ava_1754 [cbiQ]/Ava_1757 [cbiQ] + Ava_1755 [cbiM]/Ava_1759 [cbiM] + Ava_1753 [cbiO]/Ava_1756 [cbiO] + Ava_1758 [cbiN] (relation type not given).
- Nickel is linked to the complex of Ava_1754 [cbiQ]/Ava_1757 [cbiQ] + Ava_1755 [cbiM]/Ava_1759 [cbiM] + Ava_1753 [cbiO]/Ava_1756 [cbiO] (relation type not given).
- Biotin is linked to Ava_2476 [bioY] (relation type not given).
- Biotin is linked to the complex of Ava_2897 [ecfT] + Ava_2514 [ecfA1] + Ava_2476 [bioY] + Ava_4987 [ecfA2] (relation type not given).

[Genes]
- Ava_4714: Thiosulphate-binding protein [K23163]
- Ava_0044: Thiosulphate-binding protein [K23163]
- Ava_4715: Thiosulphate-binding protein [K23163]
- Ava_4713: Sulfate ABC transporter, permease protein CysT [K02046]
- Ava_4712: Sulfate ABC transporter, permease protein CysW [K02047]
- Ava_1495: Sulphate transport system permease protein 1 [K02045; EC 7.3.2.3]
- Ava_4040: tungstate ABC transporter permease [K05772]
- Ava_4039: Binding-protein-dependent transport systems inner membrane component [K05773]
- Ava_4038: ABC transporter-like protein [K06857; EC 7.3.2.6]
- Ava_4540: Twin-arginine translocation pathway signal [K15576]
- Ava_3656: Twin-arginine translocation pathway signal [K15576]
- Ava_0875: Twin-arginine translocation pathway signal [K15576]
- Ava_0874: Nitrate transport permease [K15577]
- Ava_4541: Nitrate transport permease [K15577]
- Ava_3654: Nitrate transport permease [K15577]
- Ava_4542: Nitrate transport ATP-binding subunits C and D [K15578; EC 7.3.2.4]
- Ava_0876: Nitrate transport ATP-binding subunits C and D [K15578; EC 7.3.2.4]
- Ava_3655: Nitrate transport ATP-binding subunits C and D [K15578; EC 7.3.2.4]
- Ava_4543: Nitrate transport ATP-binding subunits C and D [K15579]
- Ava_1027: bicarbonate transport system substrate-binding protein [K11950]
- Ava_1026: Nitrate transport permease [K11951]
- Ava_1025: Nitrate transport ATP-binding subunits C and D [K11952; EC 7.3.2.-]
- Ava_1024: Nitrate transport ATP-binding subunits C and D [K11953; EC 7.3.2.-]
- Ava_4146: ABC transporter, substrate-binding protein, aliphatic sulfonates [K15553]
- Ava_4066: ABC transporter, substrate-binding protein, aliphatic sulfonates [K15553]
- Ava_4154: ABC transporter, substrate-binding protein, aliphatic sulfonates [K15553]
- Ava_5012: ABC transporter, substrate-binding protein, aliphatic sulfonates [K15553]
- Ava_5002: ABC transporter, substrate-binding protein, aliphatic sulfonates [K15553]
- Ava_5003: ABC transporter, substrate-binding protein, aliphatic sulfonates [K15553]
- Ava_4139: Binding-protein-dependent transport systems inner membrane component [K15554]
- Ava_4138: ABC transporter-like protein [K15555; EC 7.6.2.14]
- Ava_2424: Molybdenum ABC transporter, periplasmic binding protein [K02020]
- Ava_4062: Molybdenum ABC transporter, periplasmic binding protein [K02020]
- Ava_4058: Molybdenum ABC transporter, periplasmic binding protein [K02020]
- Ava_4025: molybdenum ABC transporter, periplasmic molybdenum-binding protein, putative [K02020]
- Ava_0243: Molybdate ABC transporter, permease protein [K02017, K02018; EC 7.3.2.5]
- Ava_2302: extracellular solute-binding protein, family 1 [K11069]
- Ava_5055: Binding-protein-dependent transport systems inner membrane component [K11070]
- Ava_2301: Binding-protein-dependent transport systems inner membrane component [K11071]
- Ava_2303: Spermidine/putrescine ABC transporter ATP-binding subunit [K11072; EC 7.6.2.11]
- Ava_2959: Substrate-binding region of ABC-type glycine betaine transport system [K05845]
- Ava_2960: Binding-protein-dependent transport systems inner membrane component [K05846]
- Ava_2961: ABC transporter-like protein [K05847; EC 7.6.2.9]
- Ava_4829: carbohydrate ABC transporter ATP-binding protein, CUT1 family [K10112; EC 7.5.2.-]
- Ava_2050: carbohydrate ABC transporter ATP-binding protein, CUT1 family [K10112; EC 7.5.2.-]
- Ava_3685: carbohydrate ABC transporter substrate-binding protein, CUT1 family [K17244]
- Ava_4638: carbohydrate ABC transporter membrane protein 1, CUT1 family [K17245]
- Ava_2094: carbohydrate ABC transporter membrane protein 2, CUT1 family [K17246]
- Ava_2674: conserved hypothetical protein [K02067]
- Ava_1687: Protein of unknown function DUF140 [K02066]
- Ava_2673: ABC transporter-like protein [K02065]
- Ava_2598: nucleoside-binding protein [K07335]
- Ava_2602: nucleoside ABC transporter membrane protein [K23535]
- Ava_2603: nucleoside ABC transporter membrane protein [K23536]
- Ava_2599: nucleoside ABC transporter ATP-binding protein [K23537]
- Ava_2171: monosaccharide ABC transporter substrate-binding protein, CUT2 family [K10439]
- Ava_2173: inner-membrane translocator [K10440]
- Ava_2172: monosaccharide ABC transporter ATP-binding protein, CUT2 family [K10441; EC 7.5.2.7]
- Ava_2467: phosphate ABC transporter substrate-binding protein, PhoT family [K02040]
- Ava_2477: phosphate ABC transporter substrate-binding protein, PhoT family [K02040]
- Ava_3716: phosphate ABC transporter substrate-binding protein, PhoT family [K02040]
- Ava_4516: phosphate ABC transporter substrate-binding protein, PhoT family [K02040]
- Ava_0045: phosphate ABC transporter substrate-binding protein, PhoT family [K02040]
- Ava_0046: phosphate ABC transporter membrane protein 1, PhoT family [K02037]
- Ava_2478: phosphate ABC transporter membrane protein 1, PhoT family [K02037]
- Ava_4515: phosphate ABC transporter membrane protein 1, PhoT family [K02037]
- Ava_0047: phosphate ABC transporter membrane protein 2, PhoT family [K02038]
- Ava_2479: phosphate ABC transporter membrane protein 2, PhoT family [K02038]
- Ava_4514: phosphate ABC transporter membrane protein 2, PhoT family [K02038]
- Ava_1902: phosphate ABC transporter ATP-binding protein, PhoT family [K02036; EC 7.3.2.1]
- Ava_0048: phosphate ABC transporter ATP-binding protein, PhoT family [K02036; EC 7.3.2.1]
- Ava_4513: phosphate ABC transporter ATP-binding protein, PhoT family [K02036; EC 7.3.2.1]
- Ava_2480: phosphate ABC transporter ATP-binding protein, PhoT family [K02036; EC 7.3.2.1]
- Ava_4512: phosphate ABC transporter ATP-binding protein, PhoT family [K02036; EC 7.3.2.1]
- Ava_0179: Phosphonate-binding periplasmic protein [K02044]
- Ava_4304: Phosphonate-binding periplasmic protein [K02044]
- Ava_0177: Phosphonate uptake transporter [K02042]
- Ava_0178: ABC transporter-like protein [K02041; EC 7.3.2.2]
- Ava_0740: L-glutamate-binding protein / L-aspartate-binding protein / neutral amino acid-binding protein [K09969]
- Ava_0739: L-glutamate ABC transporter membrane protein / L-aspartate ABC transporter membrane protein / neutral amino acid ABC transporter membrane protein [K09970]
- Ava_0738: neutral amino acid ABC transporter membrane protein / L-glutamate ABC transporter membrane protein / L-aspartate ABC transporter membrane protein [K09971]
- Ava_0737: L-glutamate ABC transporter ATP-binding protein / L-aspartate ABC transporter ATP-binding protein / neutral amino acid ABC transporter ATP-binding protein [K09972; EC 7.4.2.1]
- Ava_3886: L-arginine ABC transporter membrane protein / L-glutamine ABC transporter membrane protein / L-arginine-binding protein / L-histidine-binding protein / L-histidine ABC transporter membrane protein / L-lysine-binding protein / L-lysine ABC transporter membrane protein / L-glutamine-binding protein [K17062]
- Ava_0465: amino acid/amide ABC transporter substrate-binding protein, HAAT family [K01999]
- Ava_0466: amino acid/amide ABC transporter membrane protein 1, HAAT family [K01997]
- Ava_0470: amino acid/amide ABC transporter ATP-binding protein 1, HAAT family [K01995]
- Ava_0473: amino acid/amide ABC transporter ATP-binding protein 2, HAAT family [K01996]
- Ava_4793: neutral amino acid-binding protein [K11954]
- Ava_3705: neutral amino acid ABC transporter membrane protein [K11955]
- Ava_3008: neutral amino acid ABC transporter membrane protein [K11956]
- Ava_3704: neutral amino acid ABC transporter ATP-binding protein [K11957]
- Ava_0988: neutral amino acid ABC transporter ATP-binding protein [K11958]
- Ava_4361: urea-binding protein [K11959]
- Ava_4362: urea ABC transporter membrane protein [K11960]
- Ava_4363: urea ABC transporter membrane protein [K11961]
- Ava_4364: urea ABC transporter ATP-binding protein [K11962]
- Ava_4365: urea ABC transporter ATP-binding protein [K11963]
- Ava_2829: Twin-arginine translocation pathway signal [K23227]
- Ava_2828: transport system permease protein [K23228]
- Ava_2830: ABC transporter-like protein [K10829; EC 7.2.2.16]
- Ava_B0224: Periplasmic solute binding protein [K09815]
- Ava_4439: Periplasmic solute binding protein [K09815]
- Ava_4436: ABC-3 [K09816]
- Ava_4438: ABC transporter-like protein [K09817; EC 7.2.2.20]
- Ava_B0223: ABC transporter-like protein [K09817; EC 7.2.2.20]
- Ava_1758: Cobalt transport protein CbiN [K02009]
- Ava_1755: Cobalamin (vitamin B12) biosynthesis CbiM protein [K02007]
- Ava_1759: Cobalamin (vitamin B12) biosynthesis CbiM protein [K02007]
- Ava_1754: Cobalt transport protein [K02008]
- Ava_1757: Cobalt transport protein [K02008]
- Ava_1753: ABC transporter-like protein [K02006]
- Ava_1756: Cobalt transport protein ATP-binding subunit [K02006]
- Ava_2476: BioY protein [K03523]
- Ava_2897: Cobalt transport protein [K16785]
- Ava_2514: ABC transporter-like protein [K16786; EC 7.-.-.-]
- Ava_4987: ABC transporter-like protein [K16787; EC 7.-.-.-]
- Ava_3346: ABC-2 [K09690]
- Ava_3347: ABC transporter-like protein [K09691; EC 7.5.2.14]
- Ava_1637: permease YjgP/YjgQ [K11720]
- Ava_1638: ABC transporter-like protein [K06861; EC 7.5.2.5]
- Ava_0279: cell division protein FtsX [K09811]
- Ava_0659: cell division ATP-binding protein FtsE [K09812]
- Ava_0325: ABC transporter, transmembrane region [K11085; EC 7.5.2.6]
- Ava_1118: ABC transporter, transmembrane region [K11085; EC 7.5.2.6]
- Ava_1955: ABC transporter, transmembrane region [K18889]
- Ava_4342: ABC transporter, transmembrane region [K18890]
- Ava_1097: bacteriocin-processing peptidase, Cysteine peptidase, MEROPS family C39 [K11004]
- Ava_1188: Cyclic nucleotide-regulated ABC bacteriocin/lantibiotic exporters [K11004]
- Ava_4383: bacteriocin-processing peptidase, Cysteine peptidase, MEROPS family C39 [K11004]
- Ava_1941: ABC transporter, transmembrane region [K18887]
- Ava_1942: ABC transporter, transmembrane region [K18888]
- Ava_1617: ABC transporter-like protein [K02471]
- Ava_1622: ABC transporter-like protein [K02471]
